One subsystem of EMBL GEMs Legionella fairfieldensis ATCC 49588, a genome-scale metabolic model of Legionella fairfieldensis ATCC 49588: 4 reactions and 2 genes.
The model file names no subsystems; reactions are grouped by the subsystem or pathway that their identifiers have in BiGG, VMH, KEGG or MetaCyc, so a group may be only a fragment of its pathway.

1. Hydroxymethylpyrimidine kinase (CTP)
   4-Amino-5-hydroxymethyl-2-methylpyrimidine + CTP -> 4-Amino-2-methyl-5-phosphomethylpyrimidine + CDP + H+  (cytosol)
   Genes: WP_028388569.1

2. Hydroxymethylpyrimidine kinase (UTP)
   4-Amino-5-hydroxymethyl-2-methylpyrimidine + UTP -> 4-Amino-2-methyl-5-phosphomethylpyrimidine + H+ + UDP  (cytosol)
   Genes: WP_028388569.1

3. Hydroxymethylpyrimidine kinase (GTP)
   4-Amino-5-hydroxymethyl-2-methylpyrimidine + GTP -> 4-Amino-2-methyl-5-phosphomethylpyrimidine + GDP + H+  (cytosol)
   Genes: WP_028388569.1

4. Phosphopantothenate-cysteine ligase, EC 6.3.2.5
   D-4'-Phosphopantothenate + CTP + L-Cysteine -> N-((R)-4-Phosphopantothenoyl)-L-cysteine + CDP + H+ + Phosphate  (cytosol)
   Genes: WP_028389188.1

Subsystem: Vitamins and Cofactor Biosynthesis